Type X secretion system in Mycolicibacter sinensis JDM601

Genome GCF_000214155.1 (Actinomycetota); 1 of 6 orthologous groups present.

- ChiX, Type X secretion system peptidoglycan hydrolase component ChiX (COG6078): JDM601_RS09300 (WP_013828775.1, 217 aa)
Not found in this genome: ChiW (COG6077), ChiY (COG6079), ChiZ (COG6080), LydA (COG6081), ZliS (COG3926)
